# Vesicle trafficking > multi-pathway trafficking regulation > vesicle tethering > RAB-GTPase membrane association > RAB-GTPase geranylgeranyltransferase (RGT) complex > accessory subunit

Organism: Physcomitrium patens
Source: MapMan bin assignment (MapMan store resource 542)

Genes assigned to this bin (1):
- pp3c12_25630v3.1

Identifier: 22.5.2.4.1.3
Parent bin: Vesicle trafficking > multi-pathway trafficking regulation > vesicle tethering > RAB-GTPase membrane association > RAB-GTPase geranylgeranyltransferase (RGT) complex
